Pathway: Ribosome - Prescottella soli
KEGG pathway psow03010
Organism: Prescottella soli (Prokaryotes > Bacteria > Actinomycetota > Prescottella)
Derived from the reference map by orthology, which does not show that the pathway is active here.
Only part of this genome's gene assignments is listed here.
Class: Genetic Information Processing > Translation

Genes:
- rplA (ABI214_19530): large subunit ribosomal protein L1 [K02863]
- rplJ (ABI214_19540): large subunit ribosomal protein L10 [K02864]
- rplK (ABI214_19525): large subunit ribosomal protein L11 [K02867]
- rplN (ABI214_20150): large subunit ribosomal protein L14 [K02874]
- rplO (ABI214_20195): large subunit ribosomal protein L15 [K02876]
- rplP (ABI214_20135): large subunit ribosomal protein L16 [K02878]
- rplR (ABI214_20180): large subunit ribosomal protein L18 [K02881]
- rplT (ABI214_01125): large subunit ribosomal protein L20 [K02887]
- rplU (ABI214_23560): large subunit ribosomal protein L21 [K02888]
- rplV (ABI214_20125): large subunit ribosomal protein L22 [K02890]
- rplW (ABI214_20110): large subunit ribosomal protein L23 [K02892]
- rplX (ABI214_20155): large subunit ribosomal protein L24 [K02895]
- rpmA (ABI214_23565): large subunit ribosomal protein L27 [K02899]
- rpmB (ABI214_07460): large subunit ribosomal protein L28 [K02902]
- rpmB (ABI214_22735): large subunit ribosomal protein L28 [K02902]
- rpmC (ABI214_20140): large subunit ribosomal protein L29 [K02904]
- rplC (ABI214_20100): large subunit ribosomal protein L3 [K02906]
- rpmD (ABI214_20190): large subunit ribosomal protein L30 [K02907]
- rpmE (ABI214_05240): 50S ribosomal protein L31 [K02909]
- rpmF (ABI214_07445): large subunit ribosomal protein L32 [K02911]
- rpmF (ABI214_22775): large subunit ribosomal protein L32 [K02911]
- rpmG (ABI214_07465): large subunit ribosomal protein L33 [K02913]
- rpmG (ABI214_19495): large subunit ribosomal protein L33 [K02913]
- rpmH (ABI214_13985): large subunit ribosomal protein L34 [K02914]
- rpmI (ABI214_01120): large subunit ribosomal protein L35 [K02916]
- rpmJ (ABI214_20225): large subunit ribosomal protein L36 [K02919]
- rplE (ABI214_20160): large subunit ribosomal protein L5 [K02931]
- rplL (ABI214_19545): large subunit ribosomal protein L7/L12 [K02935]
- rplI (ABI214_14515): large subunit ribosomal protein L9 [K02939]
- rpsA (ABI214_01035): small subunit ribosomal protein S1 [K02945]
- rpsK (ABI214_20235): small subunit ribosomal protein S11 [K02948]
- rpsL (ABI214_19705): small subunit ribosomal protein S12 [K02950]
- rpsM (ABI214_20230): small subunit ribosomal protein S13 [K02952]
- rpsO (ABI214_04230): small subunit ribosomal protein S15 [K02956]
- rpsP (ABI214_04995): small subunit ribosomal protein S16 [K02959]
- rpsQ (ABI214_20145): small subunit ribosomal protein S17 [K02961]
- rpsR (ABI214_07475): small subunit ribosomal protein S18 [K02963]
- rpsR (ABI214_14510): small subunit ribosomal protein S18 [K02963]
- rpsS (ABI214_20120): small subunit ribosomal protein S19 [K02965]
- rpsB (ABI214_04875): small subunit ribosomal protein S2 [K02967]
- rpsC (ABI214_20130): small subunit ribosomal protein S3 [K02982]
- rpsD (ABI214_20240): small subunit ribosomal protein S4 [K02986]
- rpsE (ABI214_20185): small subunit ribosomal protein S5 [K02988]
- rpsF (ABI214_14500): small subunit ribosomal protein S6 [K02990]
- rpsG (ABI214_19710): small subunit ribosomal protein S7 [K02992]
- rpsH (ABI214_20170): small subunit ribosomal protein S8 [K02994]
- rpsI (ABI214_20335): small subunit ribosomal protein S9 [K02996]
